Gluconeogenesis in Scopus umbretta

Class: Carbohydrate biosynthesis. Proteins placed by automatic annotation (unreviewed entries).

Member: phosphoenolpyruvate carboxykinase (GTP) (EC 4.1.1.32). Genes: Pck1 (SCOUMB_R10487, A0A7L4HPY7)
  oxaloacetate + GTP = phosphoenolpyruvate + GDP + CO2 [RHEA:10388]
  L-seryl-[protein] + GTP = O-phospho-L-seryl-[protein] + GDP + H(+) [RHEA:64020]
Member: glucose-6-phosphatase (EC 3.1.3.9). Genes: G6pc2 (SCOUMB_R09082, A0A7L4HP33), G6pc (SCOUMB_R03821, A0A7L4HR13)
  D-glucose 6-phosphate + H2O = D-glucose + phosphate [RHEA:16689]
Member: triose-phosphate isomerase (EC 5.3.1.1); methylglyoxal synthase (EC 4.2.3.3). Genes: Tpi1 (SCOUMB_R05077, A0A7L4HPQ8)
  D-glyceraldehyde 3-phosphate = dihydroxyacetone phosphate [RHEA:18585]
  dihydroxyacetone phosphate = methylglyoxal + phosphate [RHEA:17937]
